Atrazine degradation - Hartmannibacter diazotrophicus
KEGG pathway hdi00791
Organism: Hartmannibacter diazotrophicus (Prokaryotes > Bacteria > Alphaproteobacteria > Hartmannibacter)
Derived from the reference map by orthology, which does not show that the pathway is active here.
Class: Metabolism > Xenobiotics biodegradation and metabolism

## Reactions
* Urea => CO2. Urea + H2O <=> CO2 + 2 Ammonia (R00131, EC 3.5.1.5). Catalysed by urease subunit alpha: ureC1 (HDIA_4382); urease subunit beta: ureB1 (HDIA_4379); urease subunit gamma: ureA (HDIA_4378).
* Urea-1-carboxylate => CO2. Urea-1-carboxylate + H2O <=> 2 CO2 + 2 Ammonia (R00005, EC 3.5.1.54). Catalysed by allophanate hydrolase: atzF_1 (HDIA_3341).
* Urea => HCO3-. Urea + 2 H2O <=> HCO3- + 2 Ammonia (R13420, EC 3.5.1.5). Catalysed by urease subunit alpha: ureC1; urease subunit beta: ureB1; urease subunit gamma: ureA.
* Cyanuric acid => 1-Carboxybiuret. Cyanuric acid + H2O <=> 1-Carboxybiuret (R12332, EC 3.5.2.15). Catalysed by cyanuric acid amidohydrolase: trzD (HDIA_3388).
* 1-Carboxybiuret => Urea-1,3-dicarboxylate. 1-Carboxybiuret + H2O <=> Urea-1,3-dicarboxylate + Ammonia (R12333, EC 3.5.1.131). Catalysed by 1-carboxybiuret hydrolase: atzE (HDIA_3392).
* Biuret => Urea-1-carboxylate. Biuret + H2O <=> Urea-1-carboxylate + Ammonia (R05563, EC 3.5.1.84). Catalysed by biuret amidohydrolase: rutB_1 (HDIA_3387), rutB_2 (HDIA_3390).
* Triuret + H2O <=> 1-Carboxybiuret + Ammonia (R13636, EC 3.5.2.-). Catalysed by triuret hydrolase: rutB_2.
